One subsystem of Lelliottia_amnigena_S18_bc18__testmultiplegenomes_RAST_fbamodel_SEED_model (TheMEMOLab/SalmonMicrobialGenomeAtlas_SMGA), a genome-scale metabolic model of Lelliottia amnigena: 18 reactions and 27 genes.
The model file names no subsystems; reactions are grouped by the subsystem or pathway that their identifiers have in BiGG, VMH, KEGG or MetaCyc, so a group may be only a fragment of its pathway.

- NAD + NADPH → NADH + NADP in the cytosol_0. NADPH:NAD+ oxidoreductase (B-specific) (EC 1.6.1.1, 1.6.1.2, 1.6.1.3), encoded by (Lelliottia_amnigena_S18_bc18__testmultiplegenomes.RAST.CDS.4988 or Lelliottia_amnigena_S18_bc18__testmultiplegenomes.RAST.CDS.4987) or Lelliottia_amnigena_S18_bc18__testmultiplegenomes.RAST.CDS.2684 or (Lelliottia_amnigena_S18_bc18__testmultiplegenomes.RAST.CDS.4988 or Lelliottia_amnigena_S18_bc18__testmultiplegenomes.RAST.CDS.4987) or Lelliottia_amnigena_S18_bc18__testmultiplegenomes.RAST.CDS.4989.
- ATP + NAD ⇌ NADP + ADP + H+ in the cytosol_0. ATP:NAD+ 2'-phosphotransferase (EC 2.7.1.23), encoded by Lelliottia_amnigena_S18_bc18__testmultiplegenomes.RAST.CDS.1556.
- H2O + NAD → AMP + 2 H+ + Nicotinamide ribonucleotide in the cytosol_0. NAD+ phosphohydrolase (EC 3.6.1.22, 3.6.1.9), encoded by Lelliottia_amnigena_S18_bc18__testmultiplegenomes.RAST.CDS.3098.
- H2O + Nicotinamide ribonucleotide → Phosphate + N-Ribosylnicotinamide in the cytosol_0. Nicotinamide ribonucleotide phosphohydrolase (EC 3.1.3.5), encoded by Lelliottia_amnigena_S18_bc18__testmultiplegenomes.RAST.CDS.3156 or (Lelliottia_amnigena_S18_bc18__testmultiplegenomes.RAST.CDS.4380 or Lelliottia_amnigena_S18_bc18__testmultiplegenomes.RAST.CDS.3923) or Lelliottia_amnigena_S18_bc18__testmultiplegenomes.RAST.CDS.1758.
- Phosphate + N-Ribosylnicotinamide ⇌ H+ + Nicotinamide + Ribose 1-phosphate in the cytosol_0. N-Ribosylnicotinamide:orthophosphate ribosyltransferase (EC 2.4.2.1), encoded by Lelliottia_amnigena_S18_bc18__testmultiplegenomes.RAST.CDS.3499.
- H2O + Nicotinamide → NH3 + Niacin in the cytosol_0. Nicotinamide amidohydrolase (EC 3.5.1.19, 3.5.1.4), encoded by Lelliottia_amnigena_S18_bc18__testmultiplegenomes.RAST.CDS.4720.
- H2O + ATP + PRPP + Niacin → ADP + Phosphate + PPi + H+ + Nicotinate ribonucleotide in the cytosol_0. nicotinic acid mononucleotide pyrophosphorylase (EC 2.4.2.11, 6.3.4.21), encoded by Lelliottia_amnigena_S18_bc18__testmultiplegenomes.RAST.CDS.4447 or Lelliottia_amnigena_S18_bc18__testmultiplegenomes.RAST.CDS.4446.
- H2O + Nicotinate ribonucleotide → Phosphate + Nicotinate D-ribonucleoside in the cytosol_0. Nicotinate D-ribonucleotide phosphohydrolase (EC 3.1.3.5), encoded by Lelliottia_amnigena_S18_bc18__testmultiplegenomes.RAST.CDS.1758 or (Lelliottia_amnigena_S18_bc18__testmultiplegenomes.RAST.CDS.3923 or Lelliottia_amnigena_S18_bc18__testmultiplegenomes.RAST.CDS.4380) or (Lelliottia_amnigena_S18_bc18__testmultiplegenomes.RAST.CDS.2664 or Lelliottia_amnigena_S18_bc18__testmultiplegenomes.RAST.CDS.1437 or Lelliottia_amnigena_S18_bc18__testmultiplegenomes.RAST.CDS.1758).
- Phosphate + Nicotinate D-ribonucleoside ⇌ H+ + Niacin + Ribose 1-phosphate in the cytosol_0. Nicotinate D-ribonucleoside:orthophosphate ribosyltransferase (EC 2.4.2.1), encoded by Lelliottia_amnigena_S18_bc18__testmultiplegenomes.RAST.CDS.3499.
- PPi + Nicotinate ribonucleotide ⇌ PRPP + Niacin in the cytosol_0. Nicotinate D ribonucleotide diphosphate phosphoribosyltransferase (EC 2.4.2.11), encoded by Lelliottia_amnigena_S18_bc18__testmultiplegenomes.RAST.CDS.4447 or Lelliottia_amnigena_S18_bc18__testmultiplegenomes.RAST.CDS.4446.
- H+ + PRPP + Quinolinate → CO2 + PPi + Nicotinate ribonucleotide in the cytosol_0. Nicotinate nucleotide pyrophosphate phosphoribosyltransferase carboxylating (EC 2.4.2.19), encoded by Lelliottia_amnigena_S18_bc18__testmultiplegenomes.RAST.CDS.3626 or Lelliottia_amnigena_S18_bc18__testmultiplegenomes.RAST.CDS.3627.
- H2O + Nicotinamide ribonucleotide ⇌ NH3 + Nicotinate ribonucleotide in the cytosol_0. Nicotinamide-D-ribonucleotide amidohydrolase (EC 3.5.1.42), encoded by Lelliottia_amnigena_S18_bc18__testmultiplegenomes.RAST.CDS.1709 or Lelliottia_amnigena_S18_bc18__testmultiplegenomes.RAST.CDS.1663 or Lelliottia_amnigena_S18_bc18__testmultiplegenomes.RAST.CDS.1662.
- ATP + Nicotinate ribonucleotide ⇌ PPi + Deamido-NAD in the cytosol_0. ATP:nicotinamide-nucleotide adenylyltransferase (EC 2.7.7.1, 2.7.7.18), encoded by Lelliottia_amnigena_S18_bc18__testmultiplegenomes.RAST.CDS.4133 or Lelliottia_amnigena_S18_bc18__testmultiplegenomes.RAST.CDS.4132.
- ATP + NH3 + Deamido-NAD → NAD + PPi + AMP + 2 H+ in the cytosol_0. deamido NAD plus ammonia ligase AMP forming (EC 6.3.1.5, 6.3.5.1), encoded by Lelliottia_amnigena_S18_bc18__testmultiplegenomes.RAST.CDS.4752.
- ATP + N-Ribosylnicotinamide → ADP + H+ + Nicotinamide ribonucleotide in the cytosol_0. ATP:N-ribosylnicotinamide 5'-phosphotransferase (EC 2.7.1.22), encoded by Lelliottia_amnigena_S18_bc18__testmultiplegenomes.RAST.CDS.3504.
- ATP + Nicotinamide ribonucleotide → NAD + PPi in the cytosol_0. ATP:nicotinamide-nucleotide adenylyltransferase (EC 2.7.7.1, 2.7.7.18), encoded by Lelliottia_amnigena_S18_bc18__testmultiplegenomes.RAST.CDS.3504 or (Lelliottia_amnigena_S18_bc18__testmultiplegenomes.RAST.CDS.4133 or Lelliottia_amnigena_S18_bc18__testmultiplegenomes.RAST.CDS.4132).
- O2 + L-Aspartate → H2O2 + H+ + Iminoaspartate in the cytosol_0. L aspartate oxygen oxidoreductase (EC 1.4.3.16), encoded by Lelliottia_amnigena_S18_bc18__testmultiplegenomes.RAST.CDS.1514.
- Glycerone-phosphate + Iminoaspartate → 2 H2O + Phosphate + Quinolinate in the cytosol_0. glycerone phosphate iminosuccinate alkyltransferase cyclizing (EC 2.5.1.72), encoded by Lelliottia_amnigena_S18_bc18__testmultiplegenomes.RAST.CDS.4215.

Genes: Lelliottia_amnigena_S18_bc18__testmultiplegenomes.RAST.CDS.4988, Lelliottia_amnigena_S18_bc18__testmultiplegenomes.RAST.CDS.4987, Lelliottia_amnigena_S18_bc18__testmultiplegenomes.RAST.CDS.2684, Lelliottia_amnigena_S18_bc18__testmultiplegenomes.RAST.CDS.4989, Lelliottia_amnigena_S18_bc18__testmultiplegenomes.RAST.CDS.1556, Lelliottia_amnigena_S18_bc18__testmultiplegenomes.RAST.CDS.4215, Lelliottia_amnigena_S18_bc18__testmultiplegenomes.RAST.CDS.1758, Lelliottia_amnigena_S18_bc18__testmultiplegenomes.RAST.CDS.3923, Lelliottia_amnigena_S18_bc18__testmultiplegenomes.RAST.CDS.4380, Lelliottia_amnigena_S18_bc18__testmultiplegenomes.RAST.CDS.2664, Lelliottia_amnigena_S18_bc18__testmultiplegenomes.RAST.CDS.1437, Lelliottia_amnigena_S18_bc18__testmultiplegenomes.RAST.CDS.3156, Lelliottia_amnigena_S18_bc18__testmultiplegenomes.RAST.CDS.1709, Lelliottia_amnigena_S18_bc18__testmultiplegenomes.RAST.CDS.1663, Lelliottia_amnigena_S18_bc18__testmultiplegenomes.RAST.CDS.1662, Lelliottia_amnigena_S18_bc18__testmultiplegenomes.RAST.CDS.3626, Lelliottia_amnigena_S18_bc18__testmultiplegenomes.RAST.CDS.3627, Lelliottia_amnigena_S18_bc18__testmultiplegenomes.RAST.CDS.4720, Lelliottia_amnigena_S18_bc18__testmultiplegenomes.RAST.CDS.4133, Lelliottia_amnigena_S18_bc18__testmultiplegenomes.RAST.CDS.4132, Lelliottia_amnigena_S18_bc18__testmultiplegenomes.RAST.CDS.3499, Lelliottia_amnigena_S18_bc18__testmultiplegenomes.RAST.CDS.3504, Lelliottia_amnigena_S18_bc18__testmultiplegenomes.RAST.CDS.4447, Lelliottia_amnigena_S18_bc18__testmultiplegenomes.RAST.CDS.4446, Lelliottia_amnigena_S18_bc18__testmultiplegenomes.RAST.CDS.3098, Lelliottia_amnigena_S18_bc18__testmultiplegenomes.RAST.CDS.1514, Lelliottia_amnigena_S18_bc18__testmultiplegenomes.RAST.CDS.4752

Subsystem: Nicotinate and nicotinamide metabolism